Sulfate assimilation in Choanephora cucurbitarum

Class: Sulfur metabolism. Proteins placed by automatic annotation (unreviewed entries).

Member: sulfate adenylyltransferase (EC 2.7.7.4); adenylyl-sulfate kinase (EC 2.7.1.25). Genes: MET3 (A0J61_06723, A0A1C7N9D3)
  sulfate + ATP + H(+) = adenosine 5'-phosphosulfate + diphosphate [RHEA:18133]
  adenosine 5'-phosphosulfate + ATP = 3'-phosphoadenylyl sulfate + ADP + H(+) [RHEA:24152]
